Organism: Sorghum bicolor
Source: SorghumCyc 1.0.1 (computationally predicted pathway/genome database)

Reactions in order:
1. GA12 + α-ketoglutarate + O2 => GA14 + succinate + CO2 (EC 1.14.11.-)
   no enzyme is linked to this step in the database
2. GA14 + O2 + α-ketoglutarate => GA37 + CO2 + succinate (EC 1.14.11.-)
   enzyme: gibberellin 20-oxidase, encoded by Sb10g028050.3 (SB10G028050.3), Sb10g028050.2 (SB10G028050.2), Sb10g028050.1 (SB10G028050.1), Sb10g024350.1 (SB10G024350.1), Sb10g005940.1 (SB10G005940.1), Sb10g005230.1 (SB10G005230.1), Sb10g005220.1 (SB10G005220.1), Sb10g005210.1 (SB10G005210.1), Sb10g005200.1 (SB10G005200.1), Sb10g005180.1 (SB10G005180.1), Sb10g005170.1 (SB10G005170.1), Sb10g004340.1 (SB10G004340.1), Sb09g020760.1 (SB09G020760.1), Sb09g002350.1 (SB09G002350.1), Sb08g016400.1 (SB08G016400.1), Sb08g016390.1 (SB08G016390.1), Sb08g016370.1 (SB08G016370.1), Sb08g016350.3 (SB08G016350.3), Sb08g016350.2 (SB08G016350.2), Sb08g016350.1 (SB08G016350.1), Sb08g011960.1 (SB08G011960.1), Sb08g000410.1 (SB08G000410.1), Sb07g028260.1 (SB07G028260.1), Sb07g024030.1 (SB07G024030.1), Sb06g032090.1 (SB06G032090.1), Sb06g032080.1 (SB06G032080.1), Sb06g026350.1 (SB06G026350.1), Sb06g026340.1 (SB06G026340.1), Sb06g026330.1 (SB06G026330.1), Sb06g022880.1 (SB06G022880.1), Sb06g014550.1 (SB06G014550.1), Sb05g026540.1 (SB05G026540.1), Sb05g008460.1 (SB05G008460.1), Sb05g006570.1 (SB05G006570.1), Sb04g037510.1 (SB04G037510.1), Sb04g034240.1 (SB04G034240.1), Sb04g026700.1 (SB04G026700.1), Sb04g000260.1 (SB04G000260.1), Sb03g045170.1 (SB03G045170.1), Sb03g041900.1 (SB03G041900.1), Sb03g038880.1 (SB03G038880.1), Sb03g012370.1 (SB03G012370.1), Sb03g012360.1 (SB03G012360.1), Sb03g012350.1 (SB03G012350.1), Sb03g003240.1 (SB03G003240.1), Sb03g002040.1 (SB03G002040.1), Sb02g012470.1 (SB02G012470.1), Sb02g007240.1 (SB02G007240.1), Sb02g003940.1 (SB02G003940.1), Sb02g003930.1 (SB02G003930.1), Sb02g000460.1 (SB02G000460.1), Sb01g050490.1 (SB01G050490.1), Sb01g049030.1 (SB01G049030.1), Sb01g038520.1 (SB01G038520.1), Sb01g034900.1 (SB01G034900.1), Sb01g034890.1 (SB01G034890.1), Sb01g032720.1 (SB01G032720.1), Sb01g031410.1 (SB01G031410.1), Sb01g031160.1 (SB01G031160.1), Sb01g030560.1 (SB01G030560.1), Sb01g029140.1 (SB01G029140.1), Sb01g029130.1 (SB01G029130.1), Sb01g014560.1 (SB01G014560.1), Sb01g014550.1 (SB01G014550.1), Sb01g014540.1 (SB01G014540.1), Sb01g000680.1 (SB01G000680.1), Sb01g000660.1 (SB01G000660.1), Sb01g000650.1 (SB01G000650.1), Sb01g000580.1 (SB01G000580.1)
3. GA15 + α-ketoglutarate + O2 => GA37 + succinate + CO2 (EC 1.14.11.-)
   no enzyme is linked to this step in the database
4. GA37 + α-ketoglutarate + O2 => GA36 + succinate + CO2 + H2O (EC 1.14.11.-)
   enzyme: gibberellin 20-oxidase, encoded by Sb10g028050.3 (SB10G028050.3), Sb10g028050.2 (SB10G028050.2), Sb10g028050.1 (SB10G028050.1), Sb10g024350.1 (SB10G024350.1), Sb10g005940.1 (SB10G005940.1), Sb10g005230.1 (SB10G005230.1), Sb10g005220.1 (SB10G005220.1), Sb10g005210.1 (SB10G005210.1), Sb10g005200.1 (SB10G005200.1), Sb10g005180.1 (SB10G005180.1), Sb10g005170.1 (SB10G005170.1), Sb10g004340.1 (SB10G004340.1), Sb09g020760.1 (SB09G020760.1), Sb09g002350.1 (SB09G002350.1), Sb08g016400.1 (SB08G016400.1), Sb08g016390.1 (SB08G016390.1), Sb08g016370.1 (SB08G016370.1), Sb08g016350.3 (SB08G016350.3), Sb08g016350.2 (SB08G016350.2), Sb08g016350.1 (SB08G016350.1), Sb08g011960.1 (SB08G011960.1), Sb08g000410.1 (SB08G000410.1), Sb07g028260.1 (SB07G028260.1), Sb07g024030.1 (SB07G024030.1), Sb06g032090.1 (SB06G032090.1), Sb06g032080.1 (SB06G032080.1), Sb06g026350.1 (SB06G026350.1), Sb06g026340.1 (SB06G026340.1), Sb06g026330.1 (SB06G026330.1), Sb06g022880.1 (SB06G022880.1), Sb06g014550.1 (SB06G014550.1), Sb05g026540.1 (SB05G026540.1), Sb05g008460.1 (SB05G008460.1), Sb05g006570.1 (SB05G006570.1), Sb04g037510.1 (SB04G037510.1), Sb04g034240.1 (SB04G034240.1), Sb04g026700.1 (SB04G026700.1), Sb04g000260.1 (SB04G000260.1), Sb03g045170.1 (SB03G045170.1), Sb03g041900.1 (SB03G041900.1), Sb03g038880.1 (SB03G038880.1), Sb03g012370.1 (SB03G012370.1), Sb03g012360.1 (SB03G012360.1), Sb03g012350.1 (SB03G012350.1), Sb03g003240.1 (SB03G003240.1), Sb03g002040.1 (SB03G002040.1), Sb02g012470.1 (SB02G012470.1), Sb02g007240.1 (SB02G007240.1), Sb02g003940.1 (SB02G003940.1), Sb02g003930.1 (SB02G003930.1), Sb02g000460.1 (SB02G000460.1), Sb01g050490.1 (SB01G050490.1), Sb01g049030.1 (SB01G049030.1), Sb01g038520.1 (SB01G038520.1), Sb01g034900.1 (SB01G034900.1), Sb01g034890.1 (SB01G034890.1), Sb01g032720.1 (SB01G032720.1), Sb01g031410.1 (SB01G031410.1), Sb01g031160.1 (SB01G031160.1), Sb01g030560.1 (SB01G030560.1), Sb01g029140.1 (SB01G029140.1), Sb01g029130.1 (SB01G029130.1), Sb01g014560.1 (SB01G014560.1), Sb01g014550.1 (SB01G014550.1), Sb01g014540.1 (SB01G014540.1), Sb01g000680.1 (SB01G000680.1), Sb01g000660.1 (SB01G000660.1), Sb01g000650.1 (SB01G000650.1), Sb01g000580.1 (SB01G000580.1)
   follows step 2
5. GA36 + O2 + α-ketoglutarate => GA4 + succinate + 2 CO2 (EC 1.14.11.-)
   enzyme: gibberellin 20-oxidase, encoded by Sb10g028050.3 (SB10G028050.3), Sb10g028050.2 (SB10G028050.2), Sb10g028050.1 (SB10G028050.1), Sb10g024350.1 (SB10G024350.1), Sb10g005940.1 (SB10G005940.1), Sb10g005230.1 (SB10G005230.1), Sb10g005220.1 (SB10G005220.1), Sb10g005210.1 (SB10G005210.1), Sb10g005200.1 (SB10G005200.1), Sb10g005180.1 (SB10G005180.1), Sb10g005170.1 (SB10G005170.1), Sb10g004340.1 (SB10G004340.1), Sb09g020760.1 (SB09G020760.1), Sb09g002350.1 (SB09G002350.1), Sb08g016400.1 (SB08G016400.1), Sb08g016390.1 (SB08G016390.1), Sb08g016370.1 (SB08G016370.1), Sb08g016350.3 (SB08G016350.3), Sb08g016350.2 (SB08G016350.2), Sb08g016350.1 (SB08G016350.1), Sb08g011960.1 (SB08G011960.1), Sb08g000410.1 (SB08G000410.1), Sb07g028260.1 (SB07G028260.1), Sb07g024030.1 (SB07G024030.1), Sb06g032090.1 (SB06G032090.1), Sb06g032080.1 (SB06G032080.1), Sb06g026350.1 (SB06G026350.1), Sb06g026340.1 (SB06G026340.1), Sb06g026330.1 (SB06G026330.1), Sb06g022880.1 (SB06G022880.1), Sb06g014550.1 (SB06G014550.1), Sb05g026540.1 (SB05G026540.1), Sb05g008460.1 (SB05G008460.1), Sb05g006570.1 (SB05G006570.1), Sb04g037510.1 (SB04G037510.1), Sb04g034240.1 (SB04G034240.1), Sb04g026700.1 (SB04G026700.1), Sb04g000260.1 (SB04G000260.1), Sb03g045170.1 (SB03G045170.1), Sb03g041900.1 (SB03G041900.1), Sb03g038880.1 (SB03G038880.1), Sb03g012370.1 (SB03G012370.1), Sb03g012360.1 (SB03G012360.1), Sb03g012350.1 (SB03G012350.1), Sb03g003240.1 (SB03G003240.1), Sb03g002040.1 (SB03G002040.1), Sb02g012470.1 (SB02G012470.1), Sb02g007240.1 (SB02G007240.1), Sb02g003940.1 (SB02G003940.1), Sb02g003930.1 (SB02G003930.1), Sb02g000460.1 (SB02G000460.1), Sb01g050490.1 (SB01G050490.1), Sb01g049030.1 (SB01G049030.1), Sb01g038520.1 (SB01G038520.1), Sb01g034900.1 (SB01G034900.1), Sb01g034890.1 (SB01G034890.1), Sb01g032720.1 (SB01G032720.1), Sb01g031410.1 (SB01G031410.1), Sb01g031160.1 (SB01G031160.1), Sb01g030560.1 (SB01G030560.1), Sb01g029140.1 (SB01G029140.1), Sb01g029130.1 (SB01G029130.1), Sb01g014560.1 (SB01G014560.1), Sb01g014550.1 (SB01G014550.1), Sb01g014540.1 (SB01G014540.1), Sb01g000680.1 (SB01G000680.1), Sb01g000660.1 (SB01G000660.1), Sb01g000650.1 (SB01G000650.1), Sb01g000580.1 (SB01G000580.1)
6. GA12 + O2 + α-ketoglutarate => GA15 + CO2 + succinate (EC 1.14.11.-)
   enzyme: gibberellin 20-oxidase, encoded by Sb10g028050.3 (SB10G028050.3), Sb10g028050.2 (SB10G028050.2), Sb10g028050.1 (SB10G028050.1), Sb10g024350.1 (SB10G024350.1), Sb10g005940.1 (SB10G005940.1), Sb10g005230.1 (SB10G005230.1), Sb10g005220.1 (SB10G005220.1), Sb10g005210.1 (SB10G005210.1), Sb10g005200.1 (SB10G005200.1), Sb10g005180.1 (SB10G005180.1), Sb10g005170.1 (SB10G005170.1), Sb10g004340.1 (SB10G004340.1), Sb09g020760.1 (SB09G020760.1), Sb09g002350.1 (SB09G002350.1), Sb08g016400.1 (SB08G016400.1), Sb08g016390.1 (SB08G016390.1), Sb08g016370.1 (SB08G016370.1), Sb08g016350.3 (SB08G016350.3), Sb08g016350.2 (SB08G016350.2), Sb08g016350.1 (SB08G016350.1), Sb08g011960.1 (SB08G011960.1), Sb08g000410.1 (SB08G000410.1), Sb07g028260.1 (SB07G028260.1), Sb07g024030.1 (SB07G024030.1), Sb06g032090.1 (SB06G032090.1), Sb06g032080.1 (SB06G032080.1), Sb06g026350.1 (SB06G026350.1), Sb06g026340.1 (SB06G026340.1), Sb06g026330.1 (SB06G026330.1), Sb06g022880.1 (SB06G022880.1), Sb06g014550.1 (SB06G014550.1), Sb05g026540.1 (SB05G026540.1), Sb05g008460.1 (SB05G008460.1), Sb05g006570.1 (SB05G006570.1), Sb04g037510.1 (SB04G037510.1), Sb04g034240.1 (SB04G034240.1), Sb04g026700.1 (SB04G026700.1), Sb04g000260.1 (SB04G000260.1), Sb03g045170.1 (SB03G045170.1), Sb03g041900.1 (SB03G041900.1), Sb03g038880.1 (SB03G038880.1), Sb03g012370.1 (SB03G012370.1), Sb03g012360.1 (SB03G012360.1), Sb03g012350.1 (SB03G012350.1), Sb03g003240.1 (SB03G003240.1), Sb03g002040.1 (SB03G002040.1), Sb02g012470.1 (SB02G012470.1), Sb02g007240.1 (SB02G007240.1), Sb02g003940.1 (SB02G003940.1), Sb02g003930.1 (SB02G003930.1), Sb02g000460.1 (SB02G000460.1), Sb01g050490.1 (SB01G050490.1), Sb01g049030.1 (SB01G049030.1), Sb01g038520.1 (SB01G038520.1), Sb01g034900.1 (SB01G034900.1), Sb01g034890.1 (SB01G034890.1), Sb01g032720.1 (SB01G032720.1), Sb01g031410.1 (SB01G031410.1), Sb01g031160.1 (SB01G031160.1), Sb01g030560.1 (SB01G030560.1), Sb01g029140.1 (SB01G029140.1), Sb01g029130.1 (SB01G029130.1), Sb01g014560.1 (SB01G014560.1), Sb01g014550.1 (SB01G014550.1), Sb01g014540.1 (SB01G014540.1), Sb01g000680.1 (SB01G000680.1), Sb01g000660.1 (SB01G000660.1), Sb01g000650.1 (SB01G000650.1), Sb01g000580.1 (SB01G000580.1)
7. GA15 + α-ketoglutarate + O2 => GA24 + succinate + CO2 + H2O (EC 1.14.11.-)
   enzyme: gibberellin 20-oxidase, encoded by Sb10g028050.3 (SB10G028050.3), Sb10g028050.2 (SB10G028050.2), Sb10g028050.1 (SB10G028050.1), Sb10g024350.1 (SB10G024350.1), Sb10g005940.1 (SB10G005940.1), Sb10g005230.1 (SB10G005230.1), Sb10g005220.1 (SB10G005220.1), Sb10g005210.1 (SB10G005210.1), Sb10g005200.1 (SB10G005200.1), Sb10g005180.1 (SB10G005180.1), Sb10g005170.1 (SB10G005170.1), Sb10g004340.1 (SB10G004340.1), Sb09g020760.1 (SB09G020760.1), Sb09g002350.1 (SB09G002350.1), Sb08g016400.1 (SB08G016400.1), Sb08g016390.1 (SB08G016390.1), Sb08g016370.1 (SB08G016370.1), Sb08g016350.3 (SB08G016350.3), Sb08g016350.2 (SB08G016350.2), Sb08g016350.1 (SB08G016350.1), Sb08g011960.1 (SB08G011960.1), Sb08g000410.1 (SB08G000410.1), Sb07g028260.1 (SB07G028260.1), Sb07g024030.1 (SB07G024030.1), Sb06g032090.1 (SB06G032090.1), Sb06g032080.1 (SB06G032080.1), Sb06g026350.1 (SB06G026350.1), Sb06g026340.1 (SB06G026340.1), Sb06g026330.1 (SB06G026330.1), Sb06g022880.1 (SB06G022880.1), Sb06g014550.1 (SB06G014550.1), Sb05g026540.1 (SB05G026540.1), Sb05g008460.1 (SB05G008460.1), Sb05g006570.1 (SB05G006570.1), Sb04g037510.1 (SB04G037510.1), Sb04g034240.1 (SB04G034240.1), Sb04g026700.1 (SB04G026700.1), Sb04g000260.1 (SB04G000260.1), Sb03g045170.1 (SB03G045170.1), Sb03g041900.1 (SB03G041900.1), Sb03g038880.1 (SB03G038880.1), Sb03g012370.1 (SB03G012370.1), Sb03g012360.1 (SB03G012360.1), Sb03g012350.1 (SB03G012350.1), Sb03g003240.1 (SB03G003240.1), Sb03g002040.1 (SB03G002040.1), Sb02g012470.1 (SB02G012470.1), Sb02g007240.1 (SB02G007240.1), Sb02g003940.1 (SB02G003940.1), Sb02g003930.1 (SB02G003930.1), Sb02g000460.1 (SB02G000460.1), Sb01g050490.1 (SB01G050490.1), Sb01g049030.1 (SB01G049030.1), Sb01g038520.1 (SB01G038520.1), Sb01g034900.1 (SB01G034900.1), Sb01g034890.1 (SB01G034890.1), Sb01g032720.1 (SB01G032720.1), Sb01g031410.1 (SB01G031410.1), Sb01g031160.1 (SB01G031160.1), Sb01g030560.1 (SB01G030560.1), Sb01g029140.1 (SB01G029140.1), Sb01g029130.1 (SB01G029130.1), Sb01g014560.1 (SB01G014560.1), Sb01g014550.1 (SB01G014550.1), Sb01g014540.1 (SB01G014540.1), Sb01g000680.1 (SB01G000680.1), Sb01g000660.1 (SB01G000660.1), Sb01g000650.1 (SB01G000650.1), Sb01g000580.1 (SB01G000580.1)
8. GA24 + O2 + α-ketoglutarate => GA9 + 2 CO2 + succinate (EC 1.14.11.-)
   enzyme: gibberellin 20-oxidase, encoded by Sb10g028050.3 (SB10G028050.3), Sb10g028050.2 (SB10G028050.2), Sb10g028050.1 (SB10G028050.1), Sb10g024350.1 (SB10G024350.1), Sb10g005940.1 (SB10G005940.1), Sb10g005230.1 (SB10G005230.1), Sb10g005220.1 (SB10G005220.1), Sb10g005210.1 (SB10G005210.1), Sb10g005200.1 (SB10G005200.1), Sb10g005180.1 (SB10G005180.1), Sb10g005170.1 (SB10G005170.1), Sb10g004340.1 (SB10G004340.1), Sb09g020760.1 (SB09G020760.1), Sb09g002350.1 (SB09G002350.1), Sb08g016400.1 (SB08G016400.1), Sb08g016390.1 (SB08G016390.1), Sb08g016370.1 (SB08G016370.1), Sb08g016350.3 (SB08G016350.3), Sb08g016350.2 (SB08G016350.2), Sb08g016350.1 (SB08G016350.1), Sb08g011960.1 (SB08G011960.1), Sb08g000410.1 (SB08G000410.1), Sb07g028260.1 (SB07G028260.1), Sb07g024030.1 (SB07G024030.1), Sb06g032090.1 (SB06G032090.1), Sb06g032080.1 (SB06G032080.1), Sb06g026350.1 (SB06G026350.1), Sb06g026340.1 (SB06G026340.1), Sb06g026330.1 (SB06G026330.1), Sb06g022880.1 (SB06G022880.1), Sb06g014550.1 (SB06G014550.1), Sb05g026540.1 (SB05G026540.1), Sb05g008460.1 (SB05G008460.1), Sb05g006570.1 (SB05G006570.1), Sb04g037510.1 (SB04G037510.1), Sb04g034240.1 (SB04G034240.1), Sb04g026700.1 (SB04G026700.1), Sb04g000260.1 (SB04G000260.1), Sb03g045170.1 (SB03G045170.1), Sb03g041900.1 (SB03G041900.1), Sb03g038880.1 (SB03G038880.1), Sb03g012370.1 (SB03G012370.1), Sb03g012360.1 (SB03G012360.1), Sb03g012350.1 (SB03G012350.1), Sb03g003240.1 (SB03G003240.1), Sb03g002040.1 (SB03G002040.1), Sb02g012470.1 (SB02G012470.1), Sb02g007240.1 (SB02G007240.1), Sb02g003940.1 (SB02G003940.1), Sb02g003930.1 (SB02G003930.1), Sb02g000460.1 (SB02G000460.1), Sb01g050490.1 (SB01G050490.1), Sb01g049030.1 (SB01G049030.1), Sb01g038520.1 (SB01G038520.1), Sb01g034900.1 (SB01G034900.1), Sb01g034890.1 (SB01G034890.1), Sb01g032720.1 (SB01G032720.1), Sb01g031410.1 (SB01G031410.1), Sb01g031160.1 (SB01G031160.1), Sb01g030560.1 (SB01G030560.1), Sb01g029140.1 (SB01G029140.1), Sb01g029130.1 (SB01G029130.1), Sb01g014560.1 (SB01G014560.1), Sb01g014550.1 (SB01G014550.1), Sb01g014540.1 (SB01G014540.1), Sb01g000680.1 (SB01G000680.1), Sb01g000660.1 (SB01G000660.1), Sb01g000650.1 (SB01G000650.1), Sb01g000580.1 (SB01G000580.1)
9. GA9 + α-ketoglutarate + O2 => GA4 + succinate + CO2 (EC 1.14.11.-)
   no enzyme is linked to this step in the database
10. GA24 + O2 + α-ketoglutarate => GA25 + CO2 + succinate (EC 1.14.11.-)
   enzyme: gibberellin 20-oxidase, encoded by Sb10g028050.3 (SB10G028050.3), Sb10g028050.2 (SB10G028050.2), Sb10g028050.1 (SB10G028050.1), Sb10g024350.1 (SB10G024350.1), Sb10g005940.1 (SB10G005940.1), Sb10g005230.1 (SB10G005230.1), Sb10g005220.1 (SB10G005220.1), Sb10g005210.1 (SB10G005210.1), Sb10g005200.1 (SB10G005200.1), Sb10g005180.1 (SB10G005180.1), Sb10g005170.1 (SB10G005170.1), Sb10g004340.1 (SB10G004340.1), Sb09g020760.1 (SB09G020760.1), Sb09g002350.1 (SB09G002350.1), Sb08g016400.1 (SB08G016400.1), Sb08g016390.1 (SB08G016390.1), Sb08g016370.1 (SB08G016370.1), Sb08g016350.3 (SB08G016350.3), Sb08g016350.2 (SB08G016350.2), Sb08g016350.1 (SB08G016350.1), Sb08g011960.1 (SB08G011960.1), Sb08g000410.1 (SB08G000410.1), Sb07g028260.1 (SB07G028260.1), Sb07g024030.1 (SB07G024030.1), Sb06g032090.1 (SB06G032090.1), Sb06g032080.1 (SB06G032080.1), Sb06g026350.1 (SB06G026350.1), Sb06g026340.1 (SB06G026340.1), Sb06g026330.1 (SB06G026330.1), Sb06g022880.1 (SB06G022880.1), Sb06g014550.1 (SB06G014550.1), Sb05g026540.1 (SB05G026540.1), Sb05g008460.1 (SB05G008460.1), Sb05g006570.1 (SB05G006570.1), Sb04g037510.1 (SB04G037510.1), Sb04g034240.1 (SB04G034240.1), Sb04g026700.1 (SB04G026700.1), Sb04g000260.1 (SB04G000260.1), Sb03g045170.1 (SB03G045170.1), Sb03g041900.1 (SB03G041900.1), Sb03g038880.1 (SB03G038880.1), Sb03g012370.1 (SB03G012370.1), Sb03g012360.1 (SB03G012360.1), Sb03g012350.1 (SB03G012350.1), Sb03g003240.1 (SB03G003240.1), Sb03g002040.1 (SB03G002040.1), Sb02g012470.1 (SB02G012470.1), Sb02g007240.1 (SB02G007240.1), Sb02g003940.1 (SB02G003940.1), Sb02g003930.1 (SB02G003930.1), Sb02g000460.1 (SB02G000460.1), Sb01g050490.1 (SB01G050490.1), Sb01g049030.1 (SB01G049030.1), Sb01g038520.1 (SB01G038520.1), Sb01g034900.1 (SB01G034900.1), Sb01g034890.1 (SB01G034890.1), Sb01g032720.1 (SB01G032720.1), Sb01g031410.1 (SB01G031410.1), Sb01g031160.1 (SB01G031160.1), Sb01g030560.1 (SB01G030560.1), Sb01g029140.1 (SB01G029140.1), Sb01g029130.1 (SB01G029130.1), Sb01g014560.1 (SB01G014560.1), Sb01g014550.1 (SB01G014550.1), Sb01g014540.1 (SB01G014540.1), Sb01g000680.1 (SB01G000680.1), Sb01g000660.1 (SB01G000660.1), Sb01g000650.1 (SB01G000650.1), Sb01g000580.1 (SB01G000580.1)
   follows step 7
11. GA25 + α-ketoglutarate + O2 => GA13 + succinate + CO2 (EC 1.14.11.-)
   no enzyme is linked to this step in the database
12. GA24 + α-ketoglutarate + O2 => GA36 + succinate + CO2 (EC 1.14.11.-)
   no enzyme is linked to this step in the database
   follows step 7
13. GA12 + O2 => GA53 + H2O (EC 1.14.11)
   no enzyme is linked to this step in the database
14. GA53 + O2 + α-ketoglutarate => GA44 + CO2 + succinate (EC 1.14.11.-)
   enzyme: gibberellin 20-oxidase, encoded by Sb10g028050.3 (SB10G028050.3), Sb10g028050.2 (SB10G028050.2), Sb10g028050.1 (SB10G028050.1), Sb10g024350.1 (SB10G024350.1), Sb10g005940.1 (SB10G005940.1), Sb10g005230.1 (SB10G005230.1), Sb10g005220.1 (SB10G005220.1), Sb10g005210.1 (SB10G005210.1), Sb10g005200.1 (SB10G005200.1), Sb10g005180.1 (SB10G005180.1), Sb10g005170.1 (SB10G005170.1), Sb10g004340.1 (SB10G004340.1), Sb09g020760.1 (SB09G020760.1), Sb09g002350.1 (SB09G002350.1), Sb08g016400.1 (SB08G016400.1), Sb08g016390.1 (SB08G016390.1), Sb08g016370.1 (SB08G016370.1), Sb08g016350.3 (SB08G016350.3), Sb08g016350.2 (SB08G016350.2), Sb08g016350.1 (SB08G016350.1), Sb08g011960.1 (SB08G011960.1), Sb08g000410.1 (SB08G000410.1), Sb07g028260.1 (SB07G028260.1), Sb07g024030.1 (SB07G024030.1), Sb06g032090.1 (SB06G032090.1), Sb06g032080.1 (SB06G032080.1), Sb06g026350.1 (SB06G026350.1), Sb06g026340.1 (SB06G026340.1), Sb06g026330.1 (SB06G026330.1), Sb06g022880.1 (SB06G022880.1), Sb06g014550.1 (SB06G014550.1), Sb05g026540.1 (SB05G026540.1), Sb05g008460.1 (SB05G008460.1), Sb05g006570.1 (SB05G006570.1), Sb04g037510.1 (SB04G037510.1), Sb04g034240.1 (SB04G034240.1), Sb04g026700.1 (SB04G026700.1), Sb04g000260.1 (SB04G000260.1), Sb03g045170.1 (SB03G045170.1), Sb03g041900.1 (SB03G041900.1), Sb03g038880.1 (SB03G038880.1), Sb03g012370.1 (SB03G012370.1), Sb03g012360.1 (SB03G012360.1), Sb03g012350.1 (SB03G012350.1), Sb03g003240.1 (SB03G003240.1), Sb03g002040.1 (SB03G002040.1), Sb02g012470.1 (SB02G012470.1), Sb02g007240.1 (SB02G007240.1), Sb02g003940.1 (SB02G003940.1), Sb02g003930.1 (SB02G003930.1), Sb02g000460.1 (SB02G000460.1), Sb01g050490.1 (SB01G050490.1), Sb01g049030.1 (SB01G049030.1), Sb01g038520.1 (SB01G038520.1), Sb01g034900.1 (SB01G034900.1), Sb01g034890.1 (SB01G034890.1), Sb01g032720.1 (SB01G032720.1), Sb01g031410.1 (SB01G031410.1), Sb01g031160.1 (SB01G031160.1), Sb01g030560.1 (SB01G030560.1), Sb01g029140.1 (SB01G029140.1), Sb01g029130.1 (SB01G029130.1), Sb01g014560.1 (SB01G014560.1), Sb01g014550.1 (SB01G014550.1), Sb01g014540.1 (SB01G014540.1), Sb01g000680.1 (SB01G000680.1), Sb01g000660.1 (SB01G000660.1), Sb01g000650.1 (SB01G000650.1), Sb01g000580.1 (SB01G000580.1)
15. GA44 + α-ketoglutarate + O2 => GA19 + succinate + CO2 (EC 1.14.11.12)
   enzyme: naringenin,2-oxoglutarate 3-dioxygenase, putative, encoded by Sb03g012350.1 (SB03G012350.1), Sb03g012360.1 (SB03G012360.1), Sb03g012370.1 (SB03G012370.1), Sb03g038880.1 (SB03G038880.1), Sb03g041900.1 (SB03G041900.1), Sb03g045170.1 (SB03G045170.1), Sb02g000460.1 (SB02G000460.1), Sb02g003930.1 (SB02G003930.1), Sb02g003940.1 (SB02G003940.1), Sb02g007240.1 (SB02G007240.1), Sb02g012470.1 (SB02G012470.1), Sb01g000580.1 (SB01G000580.1), Sb01g000650.1 (SB01G000650.1), Sb01g000660.1 (SB01G000660.1), Sb01g000680.1 (SB01G000680.1), Sb01g050490.1 (SB01G050490.1), Sb01g014540.1 (SB01G014540.1), Sb01g014550.1 (SB01G014550.1), Sb01g014560.1 (SB01G014560.1), Sb10g004340.1 (SB10G004340.1), Sb10g005170.1 (SB10G005170.1), Sb10g005180.1 (SB10G005180.1), Sb10g005200.1 (SB10G005200.1), Sb10g005210.1 (SB10G005210.1), Sb10g005220.1 (SB10G005220.1), Sb10g005230.1 (SB10G005230.1), Sb10g005940.1 (SB10G005940.1), Sb10g024350.1 (SB10G024350.1), Sb10g028050.1 (SB10G028050.1), Sb10g028050.2 (SB10G028050.2), Sb10g028050.3 (SB10G028050.3), Sb09g002350.1 (SB09G002350.1), Sb09g020760.1 (SB09G020760.1), Sb01g029130.1 (SB01G029130.1), Sb01g029140.1 (SB01G029140.1), Sb08g000410.1 (SB08G000410.1), Sb08g011960.1 (SB08G011960.1), Sb08g016350.1 (SB08G016350.1), Sb08g016350.2 (SB08G016350.2), Sb08g016350.3 (SB08G016350.3), Sb08g016370.1 (SB08G016370.1), Sb08g016390.1 (SB08G016390.1), Sb08g016400.1 (SB08G016400.1), Sb01g030560.1 (SB01G030560.1), Sb01g031160.1 (SB01G031160.1), Sb01g031410.1 (SB01G031410.1), Sb07g024030.1 (SB07G024030.1), Sb07g028260.1 (SB07G028260.1), Sb06g014550.1 (SB06G014550.1), Sb01g032720.1 (SB01G032720.1), Sb06g022880.1 (SB06G022880.1), Sb06g026330.1 (SB06G026330.1), Sb06g026340.1 (SB06G026340.1), Sb06g026350.1 (SB06G026350.1), Sb06g032080.1 (SB06G032080.1), Sb06g032090.1 (SB06G032090.1), Sb05g006570.1 (SB05G006570.1), Sb05g008460.1 (SB05G008460.1), Sb01g034890.1 (SB01G034890.1), Sb01g034900.1 (SB01G034900.1), Sb01g049030.1 (SB01G049030.1), Sb05g026540.1 (SB05G026540.1), Sb04g000260.1 (SB04G000260.1), Sb04g026700.1 (SB04G026700.1), Sb01g038520.1 (SB01G038520.1), Sb04g034240.1 (SB04G034240.1), Sb04g037510.1 (SB04G037510.1), Sb03g002040.1 (SB03G002040.1), Sb03g003240.1 (SB03G003240.1)
16. GA19 + O2 + α-ketoglutarate => GA20 + 2 CO2 + succinate (EC 1.14.11.-)
   enzyme: gibberellin 20-oxidase, encoded by Sb10g028050.3 (SB10G028050.3), Sb10g028050.2 (SB10G028050.2), Sb10g028050.1 (SB10G028050.1), Sb10g024350.1 (SB10G024350.1), Sb10g005940.1 (SB10G005940.1), Sb10g005230.1 (SB10G005230.1), Sb10g005220.1 (SB10G005220.1), Sb10g005210.1 (SB10G005210.1), Sb10g005200.1 (SB10G005200.1), Sb10g005180.1 (SB10G005180.1), Sb10g005170.1 (SB10G005170.1), Sb10g004340.1 (SB10G004340.1), Sb09g020760.1 (SB09G020760.1), Sb09g002350.1 (SB09G002350.1), Sb08g016400.1 (SB08G016400.1), Sb08g016390.1 (SB08G016390.1), Sb08g016370.1 (SB08G016370.1), Sb08g016350.3 (SB08G016350.3), Sb08g016350.2 (SB08G016350.2), Sb08g016350.1 (SB08G016350.1), Sb08g011960.1 (SB08G011960.1), Sb08g000410.1 (SB08G000410.1), Sb07g028260.1 (SB07G028260.1), Sb07g024030.1 (SB07G024030.1), Sb06g032090.1 (SB06G032090.1), Sb06g032080.1 (SB06G032080.1), Sb06g026350.1 (SB06G026350.1), Sb06g026340.1 (SB06G026340.1), Sb06g026330.1 (SB06G026330.1), Sb06g022880.1 (SB06G022880.1), Sb06g014550.1 (SB06G014550.1), Sb05g026540.1 (SB05G026540.1), Sb05g008460.1 (SB05G008460.1), Sb05g006570.1 (SB05G006570.1), Sb04g037510.1 (SB04G037510.1), Sb04g034240.1 (SB04G034240.1), Sb04g026700.1 (SB04G026700.1), Sb04g000260.1 (SB04G000260.1), Sb03g045170.1 (SB03G045170.1), Sb03g041900.1 (SB03G041900.1), Sb03g038880.1 (SB03G038880.1), Sb03g012370.1 (SB03G012370.1), Sb03g012360.1 (SB03G012360.1), Sb03g012350.1 (SB03G012350.1), Sb03g003240.1 (SB03G003240.1), Sb03g002040.1 (SB03G002040.1), Sb02g012470.1 (SB02G012470.1), Sb02g007240.1 (SB02G007240.1), Sb02g003940.1 (SB02G003940.1), Sb02g003930.1 (SB02G003930.1), Sb02g000460.1 (SB02G000460.1), Sb01g050490.1 (SB01G050490.1), Sb01g049030.1 (SB01G049030.1), Sb01g038520.1 (SB01G038520.1), Sb01g034900.1 (SB01G034900.1), Sb01g034890.1 (SB01G034890.1), Sb01g032720.1 (SB01G032720.1), Sb01g031410.1 (SB01G031410.1), Sb01g031160.1 (SB01G031160.1), Sb01g030560.1 (SB01G030560.1), Sb01g029140.1 (SB01G029140.1), Sb01g029130.1 (SB01G029130.1), Sb01g014560.1 (SB01G014560.1), Sb01g014550.1 (SB01G014550.1), Sb01g014540.1 (SB01G014540.1), Sb01g000680.1 (SB01G000680.1), Sb01g000660.1 (SB01G000660.1), Sb01g000650.1 (SB01G000650.1), Sb01g000580.1 (SB01G000580.1)
17. GA20 + α-ketoglutarate + O2 => GA1 + succinate + CO2 (EC 1.14.11.15)
   enzyme: naringenin,2-oxoglutarate 3-dioxygenase, putative, encoded by Sb03g012350.1 (SB03G012350.1), Sb03g012360.1 (SB03G012360.1), Sb03g012370.1 (SB03G012370.1), Sb03g038880.1 (SB03G038880.1), Sb03g041900.1 (SB03G041900.1), Sb03g045170.1 (SB03G045170.1), Sb02g000460.1 (SB02G000460.1), Sb02g003930.1 (SB02G003930.1), Sb02g003940.1 (SB02G003940.1), Sb02g007240.1 (SB02G007240.1), Sb02g012470.1 (SB02G012470.1), Sb01g000580.1 (SB01G000580.1), Sb01g000650.1 (SB01G000650.1), Sb01g000660.1 (SB01G000660.1), Sb01g000680.1 (SB01G000680.1), Sb01g050490.1 (SB01G050490.1), Sb01g014540.1 (SB01G014540.1), Sb01g014550.1 (SB01G014550.1), Sb01g014560.1 (SB01G014560.1), Sb10g004340.1 (SB10G004340.1), Sb10g005170.1 (SB10G005170.1), Sb10g005180.1 (SB10G005180.1), Sb10g005200.1 (SB10G005200.1), Sb10g005210.1 (SB10G005210.1), Sb10g005220.1 (SB10G005220.1), Sb10g005230.1 (SB10G005230.1), Sb10g005940.1 (SB10G005940.1), Sb10g024350.1 (SB10G024350.1), Sb10g028050.1 (SB10G028050.1), Sb10g028050.2 (SB10G028050.2), Sb10g028050.3 (SB10G028050.3), Sb09g002350.1 (SB09G002350.1), Sb09g020760.1 (SB09G020760.1), Sb01g029130.1 (SB01G029130.1), Sb01g029140.1 (SB01G029140.1), Sb08g000410.1 (SB08G000410.1), Sb08g011960.1 (SB08G011960.1), Sb08g016350.1 (SB08G016350.1), Sb08g016350.2 (SB08G016350.2), Sb08g016350.3 (SB08G016350.3), Sb08g016370.1 (SB08G016370.1), Sb08g016390.1 (SB08G016390.1), Sb08g016400.1 (SB08G016400.1), Sb01g030560.1 (SB01G030560.1), Sb01g031160.1 (SB01G031160.1), Sb01g031410.1 (SB01G031410.1), Sb07g024030.1 (SB07G024030.1), Sb07g028260.1 (SB07G028260.1), Sb06g014550.1 (SB06G014550.1), Sb01g032720.1 (SB01G032720.1), Sb06g022880.1 (SB06G022880.1), Sb06g026330.1 (SB06G026330.1), Sb06g026340.1 (SB06G026340.1), Sb06g026350.1 (SB06G026350.1), Sb06g032080.1 (SB06G032080.1), Sb06g032090.1 (SB06G032090.1), Sb05g006570.1 (SB05G006570.1), Sb05g008460.1 (SB05G008460.1), Sb01g034890.1 (SB01G034890.1), Sb01g034900.1 (SB01G034900.1), Sb05g026540.1 (SB05G026540.1), Sb01g049030.1 (SB01G049030.1), Sb04g000260.1 (SB04G000260.1), Sb04g026700.1 (SB04G026700.1), Sb01g038520.1 (SB01G038520.1), Sb04g034240.1 (SB04G034240.1), Sb04g037510.1 (SB04G037510.1), Sb03g002040.1 (SB03G002040.1), Sb03g003240.1 (SB03G003240.1)
   enzyme: unnamed (annotated "antibiotic biosynthetic process"), encoded by Sb09g005400.1 (SB09G005400.1), Sb03g004020.1 (SB03G004020.1)
18. GA19 + O2 + α-ketoglutarate => GA17 + succinate + CO2 (EC 1.14.11.-)
   enzyme: gibberellin 20-oxidase, encoded by Sb10g028050.3 (SB10G028050.3), Sb10g028050.2 (SB10G028050.2), Sb10g028050.1 (SB10G028050.1), Sb10g024350.1 (SB10G024350.1), Sb10g005940.1 (SB10G005940.1), Sb10g005230.1 (SB10G005230.1), Sb10g005220.1 (SB10G005220.1), Sb10g005210.1 (SB10G005210.1), Sb10g005200.1 (SB10G005200.1), Sb10g005180.1 (SB10G005180.1), Sb10g005170.1 (SB10G005170.1), Sb10g004340.1 (SB10G004340.1), Sb09g020760.1 (SB09G020760.1), Sb09g002350.1 (SB09G002350.1), Sb08g016400.1 (SB08G016400.1), Sb08g016390.1 (SB08G016390.1), Sb08g016370.1 (SB08G016370.1), Sb08g016350.3 (SB08G016350.3), Sb08g016350.2 (SB08G016350.2), Sb08g016350.1 (SB08G016350.1), Sb08g011960.1 (SB08G011960.1), Sb08g000410.1 (SB08G000410.1), Sb07g028260.1 (SB07G028260.1), Sb07g024030.1 (SB07G024030.1), Sb06g032090.1 (SB06G032090.1), Sb06g032080.1 (SB06G032080.1), Sb06g026350.1 (SB06G026350.1), Sb06g026340.1 (SB06G026340.1), Sb06g026330.1 (SB06G026330.1), Sb06g022880.1 (SB06G022880.1), Sb06g014550.1 (SB06G014550.1), Sb05g026540.1 (SB05G026540.1), Sb05g008460.1 (SB05G008460.1), Sb05g006570.1 (SB05G006570.1), Sb04g037510.1 (SB04G037510.1), Sb04g034240.1 (SB04G034240.1), Sb04g026700.1 (SB04G026700.1), Sb04g000260.1 (SB04G000260.1), Sb03g045170.1 (SB03G045170.1), Sb03g041900.1 (SB03G041900.1), Sb03g038880.1 (SB03G038880.1), Sb03g012370.1 (SB03G012370.1), Sb03g012360.1 (SB03G012360.1), Sb03g012350.1 (SB03G012350.1), Sb03g003240.1 (SB03G003240.1), Sb03g002040.1 (SB03G002040.1), Sb02g012470.1 (SB02G012470.1), Sb02g007240.1 (SB02G007240.1), Sb02g003940.1 (SB02G003940.1), Sb02g003930.1 (SB02G003930.1), Sb02g000460.1 (SB02G000460.1), Sb01g050490.1 (SB01G050490.1), Sb01g049030.1 (SB01G049030.1), Sb01g038520.1 (SB01G038520.1), Sb01g034900.1 (SB01G034900.1), Sb01g034890.1 (SB01G034890.1), Sb01g032720.1 (SB01G032720.1), Sb01g031410.1 (SB01G031410.1), Sb01g031160.1 (SB01G031160.1), Sb01g030560.1 (SB01G030560.1), Sb01g029140.1 (SB01G029140.1), Sb01g029130.1 (SB01G029130.1), Sb01g014560.1 (SB01G014560.1), Sb01g014550.1 (SB01G014550.1), Sb01g014540.1 (SB01G014540.1), Sb01g000680.1 (SB01G000680.1), Sb01g000660.1 (SB01G000660.1), Sb01g000650.1 (SB01G000650.1), Sb01g000580.1 (SB01G000580.1)
   follows step 15
19. GA44 + α-ketoglutarate + O2 => GA38 + succinate + CO2 (EC 1.14.11.-)
   no enzyme is linked to this step in the database
   follows step 14

Genes (71): Sb10g028050.3, Sb10g028050.2, Sb10g028050.1, Sb10g024350.1, Sb10g005940.1, Sb10g005230.1, Sb10g005220.1, Sb10g005210.1, Sb10g005200.1, Sb10g005180.1, Sb10g005170.1, Sb10g004340.1, Sb09g020760.1, Sb09g002350.1, Sb08g016400.1, Sb08g016390.1, Sb08g016370.1, Sb08g016350.3, Sb08g016350.2, Sb08g016350.1, Sb08g011960.1, Sb08g000410.1, Sb07g028260.1, Sb07g024030.1, Sb06g032090.1, Sb06g032080.1, Sb06g026350.1, Sb06g026340.1, Sb06g026330.1, Sb06g022880.1, Sb06g014550.1, Sb05g026540.1, Sb05g008460.1, Sb05g006570.1, Sb04g037510.1, Sb04g034240.1, Sb04g026700.1, Sb04g000260.1, Sb03g045170.1, Sb03g041900.1, Sb03g038880.1, Sb03g012370.1, Sb03g012360.1, Sb03g012350.1, Sb03g003240.1, Sb03g002040.1, Sb02g012470.1, Sb02g007240.1, Sb02g003940.1, Sb02g003930.1, Sb02g000460.1, Sb01g050490.1, Sb01g049030.1, Sb01g038520.1, Sb01g034900.1, Sb01g034890.1, Sb01g032720.1, Sb01g031410.1, Sb01g031160.1, Sb01g030560.1, Sb01g029140.1, Sb01g029130.1, Sb01g014560.1, Sb01g014550.1, Sb01g014540.1, Sb01g000680.1, Sb01g000660.1, Sb01g000650.1, Sb01g000580.1, Sb09g005400.1, Sb03g004020.1

This is the pathway superpathway of gibberellin biosynthesis

Identifier: PWY-5052
Sub-pathways: gibberellin biosynthesis I (non C-3, non C-13 hydroxylation); gibberellin biosynthesis III (early C-13 hydroxylation); gibberellin biosynthesis II (early C-3 hydroxylation)
Linked pathways: GA12 -> superpathway of GA12 biosynthesis
